# Purine metabolism - Metallosphaera tengchongensis
KEGG pathway mten00230
Organism: Metallosphaera tengchongensis (Prokaryotes > Archaea > Thermoproteota > Metallosphaera)
Derived from the reference map by orthology, which does not show that the pathway is active here.
Class: Metabolism > Nucleotide metabolism

[Adenine ribonucleotide biosynthesis, IMP => ADP,ATP (module M00049, complete in this genome)]
1) IMP => N6-(1,2-Dicarboxyethyl)-AMP. GTP + IMP + L-Aspartate <=> GDP + Orthophosphate + N6-(1,2-Dicarboxyethyl)-AMP (R01135, EC 6.3.4.4). Catalysed by adenylosuccinate synthase: GWK48_05115.
2) N6-(1,2-Dicarboxyethyl)-AMP => AMP. N6-(1,2-Dicarboxyethyl)-AMP <=> Fumarate + AMP (R01083, EC 4.3.2.2). Catalysed by adenylosuccinate lyase: GWK48_05100.
3) AMP <=> ADP. ATP + AMP <=> 2 ADP (R00127, EC 2.7.4.3). Catalysed by adenylate kinase: GWK48_05725; adenylate kinase: GWK48_04535.
4) ADP <=> ATP. ATP + NDP <=> ADP + Nucleoside triphosphate (R00331, EC 2.7.4.6). Catalysed by nucleoside-diphosphate kinase: ndk (GWK48_05040).

[Deoxyribonucleotide biosynthesis, ADP/GDP/CDP/UDP => dATP/dGTP/dCTP/dUTP (module M00053, complete in this genome)]
1) ADP => dADP. dADP + Thioredoxin disulfide + H2O <=> Thioredoxin + ADP (R02017, EC 1.17.4.1). Catalysed by ribonucleoside-diphosphate reductase alpha chain: GWK48_02195; ribonucleoside-diphosphate reductase beta chain: GWK48_00505.
2) dADP <=> dATP. ATP + dADP <=> ADP + dATP (R01137, EC 2.7.4.6). Catalysed by nucleoside-diphosphate kinase: ndk.
3) New starting compound: GDP => dGDP. dGDP + Thioredoxin disulfide + H2O <=> GDP + Thioredoxin (R02019, EC 1.17.4.1). Catalysed by ribonucleoside-diphosphate reductase alpha chain: GWK48_02195; ribonucleoside-diphosphate reductase beta chain: GWK48_00505.
4) dGDP <=> dGTP. ATP + dGDP <=> ADP + dGTP (R01857, EC 2.7.4.6). Catalysed by nucleoside-diphosphate kinase: ndk.
5) New starting compound: CDP => dCDP. dCDP + Thioredoxin disulfide + H2O <=> Thioredoxin + CDP (R02024, EC 1.17.4.1). Catalysed by ribonucleoside-diphosphate reductase alpha chain: GWK48_02195; ribonucleoside-diphosphate reductase beta chain: GWK48_00505.
6) dCDP => dCTP. ATP + dCDP <=> ADP + dCTP (R02326, EC 2.7.4.6). Catalysed by nucleoside-diphosphate kinase: ndk.
7) New starting compound: UDP => dUDP. dUDP + Thioredoxin disulfide + H2O <=> Thioredoxin + UDP (R02018, EC 1.17.4.1). Catalysed by ribonucleoside-diphosphate reductase alpha chain: GWK48_02195; ribonucleoside-diphosphate reductase beta chain: GWK48_00505.
8) dUDP => dUTP. ATP + dUDP <=> ADP + dUTP (R02331, EC 2.7.4.6). Catalysed by nucleoside-diphosphate kinase: ndk.

[De novo purine biosynthesis, PRPP + glutamine => IMP (module M00048, partly present)]
1) 5-Phospho-alpha-D-ribose 1-diphosphate + L-Glutamine => 5-Phosphoribosylamine. 5-Phosphoribosylamine + Diphosphate + L-Glutamate <=> L-Glutamine + 5-Phospho-alpha-D-ribose 1-diphosphate + H2O (R01072, EC 2.4.2.14). Catalysed by amidophosphoribosyltransferase: purF (GWK48_03725), GWK48_03730.
2) 5-Phosphoribosylamine => 5'-Phosphoribosylglycinamide. ATP + 5-Phosphoribosylamine + Glycine <=> ADP + Orthophosphate + 5'-Phosphoribosylglycinamide (R04144, EC 6.3.4.13). Catalysed by phosphoribosylamine---glycine ligase: GWK48_03735.
3) 5'-Phosphoribosylglycinamide => 5'-Phosphoribosyl-N-formylglycinamide. Formate + ATP + 5'-Phosphoribosylglycinamide <=> ADP + Orthophosphate + 5'-Phosphoribosyl-N-formylglycinamide (R06974, EC 6.3.1.21). Catalysed by phosphoribosylglycinamide formyltransferase 2: purT (GWK48_08020).
4) 5'-Phosphoribosyl-N-formylglycinamide => 2-(Formamido)-N1-(5'-phosphoribosyl)acetamidine. ATP + 5'-Phosphoribosyl-N-formylglycinamide + L-Glutamine + H2O <=> ADP + Orthophosphate + 2-(Formamido)-N1-(5'-phosphoribosyl)acetamidine + L-Glutamate (R04463, EC 6.3.5.3). Catalysed by phosphoribosylformylglycinamidine synthase subunit PurS: GWK48_03710; phosphoribosylformylglycinamidine synthase subunit PurQ / glutaminase: purQ (GWK48_03715); phosphoribosylformylglycinamidine synthase subunit PurL: purL (GWK48_03720).
5) 2-(Formamido)-N1-(5'-phosphoribosyl)acetamidine => Aminoimidazole ribotide. ATP + 2-(Formamido)-N1-(5'-phosphoribosyl)acetamidine <=> ADP + Orthophosphate + Aminoimidazole ribotide (R04208, EC 6.3.3.1). Catalysed by phosphoribosylformylglycinamidine cyclo-ligase: GWK48_03740.
6) Aminoimidazole ribotide => 5-Carboxyamino-1-(5-phospho-D-ribosyl)imidazole. ATP + Aminoimidazole ribotide + HCO3- <=> ADP + Orthophosphate + 5-Carboxyamino-1-(5-phospho-D-ribosyl)imidazole (R07404, EC 6.3.4.18). Catalysed by 5-(carboxyamino)imidazole ribonucleotide synthase: GWK48_00840.
7) 5-Carboxyamino-1-(5-phospho-D-ribosyl)imidazole <=> 1-(5-Phospho-D-ribosyl)-5-amino-4-imidazolecarboxylate (R07405, EC 5.4.99.18). Catalysed by 5-(carboxyamino)imidazole ribonucleotide mutase: purE (GWK48_00845).
8) 1-(5-Phospho-D-ribosyl)-5-amino-4-imidazolecarboxylate <=> 1-(5'-Phosphoribosyl)-5-amino-4-(N-succinocarboxamide)-imidazole. ATP + 1-(5-Phospho-D-ribosyl)-5-amino-4-imidazolecarboxylate + L-Aspartate <=> ADP + Orthophosphate + 1-(5'-Phosphoribosyl)-5-amino-4-(N-succinocarboxamide)-imidazole (R04591, EC 6.3.2.6). Catalysed by phosphoribosylaminoimidazole-succinocarboxamide synthase: GWK48_03705.
9) 1-(5'-Phosphoribosyl)-5-amino-4-(N-succinocarboxamide)-imidazole <=> 1-(5'-Phosphoribosyl)-5-amino-4-imidazolecarboxamide. 1-(5'-Phosphoribosyl)-5-amino-4-(N-succinocarboxamide)-imidazole <=> Fumarate + 1-(5'-Phosphoribosyl)-5-amino-4-imidazolecarboxamide (R04559, EC 4.3.2.2). Catalysed by adenylosuccinate lyase: GWK48_05100.
10) 1-(5'-Phosphoribosyl)-5-amino-4-imidazolecarboxamide => 1-(5'-Phosphoribosyl)-5-formamido-4-imidazolecarboxamide. Formate + ATP + 1-(5'-Phosphoribosyl)-5-amino-4-imidazolecarboxamide <=> ADP + Orthophosphate + 1-(5'-Phosphoribosyl)-5-formamido-4-imidazolecarboxamide (R06975, EC 6.3.4.23). Catalysed by 5-formaminoimidazole-4-carboxamide-1-(beta)-D-ribofuranosyl 5'-monophosphate synthetase: GWK48_05105, GWK48_05110.
11) 1-(5'-Phosphoribosyl)-5-formamido-4-imidazolecarboxamide <=> IMP. Reaction R01127. No gene is listed for this step.

[Guanine ribonucleotide biosynthesis, IMP => GDP,GTP (module M00050, partly present)]
1) IMP => Xanthosine 5'-phosphate. Reaction R01130. No gene is listed for this step.
2) Xanthosine 5'-phosphate => GMP. ATP + Xanthosine 5'-phosphate + Ammonia <=> AMP + Diphosphate + GMP (R01230, EC 6.3.5.2). Catalysed by GMP synthase (glutamine-hydrolysing): GWK48_06180, GWK48_00640. Alternatively: ATP + Xanthosine 5'-phosphate + L-Glutamine + H2O <=> AMP + Diphosphate + GMP + L-Glutamate (R01231, EC 6.3.5.2). Catalysed by GMP synthase (glutamine-hydrolysing): GWK48_06180, GWK48_00640.
3) GMP <=> GDP. Reaction R00332. No gene is listed for this step.
4) GDP <=> GTP. ATP + GDP <=> ADP + GTP (R00330, EC 2.7.4.6). Catalysed by nucleoside-diphosphate kinase: ndk.

[Further reactions]
  D-Ribose 5-phosphate => 5-Phospho-alpha-D-ribose 1-diphosphate. ATP + D-Ribose 5-phosphate <=> AMP + 5-Phospho-alpha-D-ribose 1-diphosphate (R01049, EC 2.7.6.1). Catalysed by ribose-phosphate pyrophosphokinase: GWK48_02600.
  Hypoxanthine => IMP. IMP + Diphosphate <=> Hypoxanthine + 5-Phospho-alpha-D-ribose 1-diphosphate (R01132, EC 2.4.2.8). Catalysed by hypoxanthine phosphoribosyltransferase: GWK48_02905.
  dAMP <=> dADP. ATP + dAMP <=> ADP + dADP (R01547, EC 2.7.4.3). Catalysed by adenylate kinase: GWK48_05725; adenylate kinase: GWK48_04535.
  Xanthine => Xanthosine 5'-phosphate. Xanthosine 5'-phosphate + Diphosphate <=> Xanthine + 5-Phospho-alpha-D-ribose 1-diphosphate (R02142, EC 2.4.2.8). Catalysed by hypoxanthine phosphoribosyltransferase: GWK48_02905.
  Urea => HCO3- + Ammonia. Urea + 2 H2O <=> HCO3- + 2 Ammonia (R13420, EC 3.5.1.5). Catalysed by urease subunit alpha: ureC (GWK48_10065); urease subunit gamma/beta: GWK48_10060.
  ADP => P1,P4-Bis(5'-adenosyl)tetraphosphate. ADP + ATP <=> Orthophosphate + P1,P4-Bis(5'-adenosyl)tetraphosphate (R00126, EC 2.7.7.53). Catalysed by ATP adenylyltransferase: GWK48_05145.
  ATP => 3',5'-Cyclic AMP. ATP <=> 3',5'-Cyclic AMP + Diphosphate (R00089, EC 4.6.1.1). Catalysed by adenylate cyclase, class 2: cyaB (GWK48_05165).
  Guanine => GMP. GMP + Diphosphate <=> Guanine + 5-Phospho-alpha-D-ribose 1-diphosphate (R01229, EC 2.4.2.8). Catalysed by hypoxanthine phosphoribosyltransferase: GWK48_02905.
  dGTP => dGMP. dGTP + H2O <=> dGMP + Diphosphate (R01855, EC 3.6.1.-). Catalysed by XTP/dITP diphosphohydrolase: GWK48_04760.
  N6-Succino-2-amino-2'-deoxyadenylate => dZMP. N6-Succino-2-amino-2'-deoxyadenylate <=> dZMP + Fumarate (R12851, EC 4.3.2.2). Catalysed by adenylosuccinate lyase: GWK48_05100.
  dZDP => dZTP. dZDP + ATP <=> dZTP + ADP (R12853, EC 2.7.4.6). Catalysed by nucleoside-diphosphate kinase: ndk.
  Guanosine 3'-diphosphate 5'-triphosphate <=> Guanosine 3',5'-bis(diphosphate). Guanosine 3'-diphosphate 5'-triphosphate + H2O <=> Guanosine 3',5'-bis(diphosphate) + Orthophosphate (R03409, EC 3.6.1.11, 3.6.1.40). Catalysed by exopolyphosphatase / guanosine-5'-triphosphate,3'-diphosphate pyrophosphatase: GWK48_00210.
  GTP => 3',5'-Cyclic GMP. GTP <=> 3',5'-Cyclic GMP + Diphosphate (R00434, EC 4.6.1.1). Catalysed by adenylate cyclase, class 2: cyaB.
  ITP => IDP. ITP + H2O <=> IDP + Orthophosphate (R00719, EC 3.6.1.73). Catalysed by inosine/xanthosine triphosphatase: yjjX (GWK48_08540).
  IDP <=> ITP. ATP + IDP <=> ADP + ITP (R00722, EC 2.7.4.6). Catalysed by nucleoside-diphosphate kinase: ndk.
  ITP => IMP. ITP + H2O <=> IMP + Diphosphate (R00720, EC 3.6.1.66). Catalysed by XTP/dITP diphosphohydrolase: GWK48_04760.
  ADP-ribose => D-Ribose 5-phosphate. ADP-ribose + H2O <=> AMP + D-Ribose 5-phosphate (R01054, EC 3.6.1.13, 3.6.1.-). Catalysed by ADP-ribose diphosphatase: GWK48_08335.
  alpha-D-Ribose 1-phosphate <=> D-Ribose 5-phosphate (R01057, EC 5.4.2.2). Catalysed by phosphomannomutase / phosphoglucomutase: glmM (GWK48_05925).
  XTP => Xanthosine 5'-phosphate. XTP + H2O <=> Xanthosine 5'-phosphate + Diphosphate (R02720, EC 3.6.1.66). Catalysed by XTP/dITP diphosphohydrolase: GWK48_04760.
  dIDP <=> dITP. ATP + dIDP <=> ADP + dITP (R03530, EC 2.7.4.6). Catalysed by nucleoside-diphosphate kinase: ndk.
  dITP => 2'-Deoxyinosine 5'-phosphate. dITP + H2O <=> 2'-Deoxyinosine 5'-phosphate + Diphosphate (R03531, EC 3.6.1.66). Catalysed by XTP/dITP diphosphohydrolase: GWK48_04760.
  Adenylyl sulfate => P1,P4-Bis(5'-adenosyl)tetraphosphate. Adenylyl sulfate + ATP <=> Sulfate + P1,P4-Bis(5'-adenosyl)tetraphosphate (R01618, EC 2.7.7.53). Catalysed by ATP adenylyltransferase: GWK48_05145.

[Modules complete in this genome]
  Adenine ribonucleotide biosynthesis, IMP => ADP,ATP (M00049)
  Deoxyribonucleotide biosynthesis, ADP/GDP/CDP/UDP => dATP/dGTP/dCTP/dUTP (M00053)
  PRPP biosynthesis, ribose-5P => PRPP (M00005)
